A KEGG organism pathway
Organism: Actinomadura welshii (Prokaryotes > Bacteria > Actinomycetota > Actinomadura)
The steps and any description are KEGG's general ones. This genome's genes are matched to them by orthology.

## Reaction sequence 1
Step 1: UDP => dUDP. dUDP + Thioredoxin disulfide + H2O <=> Thioredoxin + UDP (R02018, EC 1.17.4.1). Catalysed by ribonucleoside-diphosphate reductase alpha chain: ACN3XK_17955, ACN3XK_18595, ACN3XK_61140, ACN3XK_61310; ribonucleoside-diphosphate reductase beta chain: ACN3XK_61135, ACN3XK_61305.
Step 2: dUDP <=> dUTP. ATP + dUDP <=> ADP + dUTP (R02331, EC 2.7.4.6). Catalysed by nucleoside-diphosphate kinase: ndk (ACN3XK_17665), ndk (ACN3XK_18285).
Step 3: dUTP => dUMP. dUTP + H2O <=> dUMP + Diphosphate (R02100, EC 3.6.1.23). Catalysed by dUTP diphosphatase: dut (ACN3XK_19560), dut (ACN3XK_21830).
Step 4: dUMP => dTMP. dUMP + 5,10-Methylenetetrahydrofolate <=> Dihydrofolate + dTMP (R02101, EC 2.1.1.45). Catalysed by thymidylate synthase: ACN3XK_45075, ACN3XK_46040. Alternatively: 5,10-Methylenetetrahydrofolate + dUMP + NADPH + H+ <=> Tetrahydrofolate + dTMP + NADP+ (R06613, EC 2.1.1.148). Catalysed by thymidylate synthase (FAD): thyX (ACN3XK_28770), thyX (ACN3XK_29685).
Step 5: dTMP => dTDP. ATP + dTMP <=> ADP + dTDP (R02094, EC 2.7.4.9). Catalysed by dTMP kinase: tmk (ACN3XK_60160).
Step 6: dTDP <=> dTTP. ATP + dTDP <=> ADP + dTTP (R02093, EC 2.7.4.6). Catalysed by nucleoside-diphosphate kinase: ndk.

## Reaction sequence 2
Step 1: UMP <=> UDP. ATP + UMP <=> ADP + UDP (R00158, EC 2.7.4.22). Catalysed by uridylate kinase: pyrH (ACN3XK_44510), pyrH (ACN3XK_45415).
Step 2: UDP <=> UTP. ATP + UDP <=> ADP + UTP (R00156, EC 2.7.4.6). Catalysed by nucleoside-diphosphate kinase: ndk.
Step 3: UTP => CTP. ATP + UTP + Ammonia <=> ADP + Orthophosphate + CTP (R00571, EC 6.3.4.2). Catalysed by CTP synthase: ACN3XK_38010, ACN3XK_39745. Alternatively: ATP + UTP + L-Glutamine + H2O <=> ADP + Orthophosphate + CTP + L-Glutamate (R00573, EC 6.3.4.2). Catalysed by CTP synthase: ACN3XK_38010, ACN3XK_39745.
Step 4: CTP <=> CDP. ATP + CDP <=> ADP + CTP (R00570, EC 2.7.4.6). Catalysed by nucleoside-diphosphate kinase: ndk.

## Reaction sequence 3
Step 1: ADP => dADP. dADP + Thioredoxin disulfide + H2O <=> Thioredoxin + ADP (R02017, EC 1.17.4.1). Catalysed by ribonucleoside-diphosphate reductase alpha chain: ACN3XK_17955, ACN3XK_18595, ACN3XK_61140, ACN3XK_61310; ribonucleoside-diphosphate reductase beta chain: ACN3XK_61135, ACN3XK_61305.
Step 2: dADP => dATP. ATP + dADP <=> ADP + dATP (R01137, EC 2.7.4.6). Catalysed by nucleoside-diphosphate kinase: ndk.
Step 3: New starting compound: GDP => dGDP. dGDP + Thioredoxin disulfide + H2O <=> GDP + Thioredoxin (R02019, EC 1.17.4.1). Catalysed by ribonucleoside-diphosphate reductase alpha chain: ACN3XK_17955, ACN3XK_18595, ACN3XK_61140, ACN3XK_61310; ribonucleoside-diphosphate reductase beta chain: ACN3XK_61135, ACN3XK_61305.
Step 4: dGDP => dGTP. ATP + dGDP <=> ADP + dGTP (R01857, EC 2.7.4.6). Catalysed by nucleoside-diphosphate kinase: ndk.
Step 5: New starting compound: CDP => dCDP. dCDP + Thioredoxin disulfide + H2O <=> Thioredoxin + CDP (R02024, EC 1.17.4.1). Catalysed by ribonucleoside-diphosphate reductase alpha chain: ACN3XK_17955, ACN3XK_18595, ACN3XK_61140, ACN3XK_61310; ribonucleoside-diphosphate reductase beta chain: ACN3XK_61135, ACN3XK_61305.
Step 6: dCDP <=> dCTP. ATP + dCDP <=> ADP + dCTP (R02326, EC 2.7.4.6). Catalysed by nucleoside-diphosphate kinase: ndk.
Step 7: New starting compound: UDP => dUDP. Reaction R02018 (ACN3XK_17955, ACN3XK_18595, ACN3XK_61140, ACN3XK_61310, ACN3XK_61135, ACN3XK_61305), as in step 1 of reaction sequence 1.
Step 8: dUDP <=> dUTP. Reaction R02331 (ndk), as in step 2 of reaction sequence 1.

## Reaction sequence 4
Step 1: L-Glutamine => Carbamoyl phosphate. 2 ATP + L-Glutamine + HCO3- + H2O <=> 2 ADP + Orthophosphate + L-Glutamate + Carbamoyl phosphate (R00575, EC 6.3.5.5). Catalysed by carbamoyl-phosphate synthase large subunit: carB (ACN3XK_39005), carB (ACN3XK_40775); carbamoyl-phosphate synthase small subunit: carA (ACN3XK_39010), carA (ACN3XK_40780).
Step 2: Carbamoyl phosphate => N-Carbamoyl-L-aspartate. Carbamoyl phosphate + L-Aspartate <=> Orthophosphate + N-Carbamoyl-L-aspartate (R01397, EC 2.1.3.2). Catalysed by aspartate carbamoyltransferase catalytic subunit: ACN3XK_39020, ACN3XK_40790.
Step 3: N-Carbamoyl-L-aspartate <=> (S)-Dihydroorotate. (S)-Dihydroorotate + H2O <=> N-Carbamoyl-L-aspartate (R01993, EC 3.5.2.3). Catalysed by dihydroorotase: ACN3XK_39015, ACN3XK_40785, ACN3XK_61850, ACN3XK_62310.
Step 4: (S)-Dihydroorotate <=> Orotate. (S)-Dihydroorotate + Quinone <=> Orotate + Hydroquinone (R01868, EC 1.3.5.2). Catalysed by dihydroorotate dehydrogenase: ACN3XK_03855, ACN3XK_04150. Alternatively: (S)-Dihydroorotate + NAD+ <=> Orotate + H+ + NADH (R01869, EC 1.3.1.14). Catalysed by dihydroorotate dehydrogenase (NAD+) catalytic subunit: ACN3XK_38995, ACN3XK_40765.
Step 5: Orotate + 5-Phospho-alpha-D-ribose 1-diphosphate <=> Orotidine 5'-phosphate. Orotidine 5'-phosphate + Diphosphate <=> Orotate + 5-Phospho-alpha-D-ribose 1-diphosphate (R01870, EC 2.4.2.10). Catalysed by orotate phosphoribosyltransferase: pyrE (ACN3XK_01970), pyrE (ACN3XK_02280).
Step 6: Orotidine 5'-phosphate => UMP. Orotidine 5'-phosphate <=> UMP + CO2 (R00965, EC 4.1.1.23). Catalysed by orotidine-5'-phosphate decarboxylase: pyrF (ACN3XK_38990), pyrF (ACN3XK_40760).

## Reaction sequence 5 (genes listed for only part of it)
Step 1: Uracil <=> 5,6-Dihydrouracil. Reaction R00978 or R00977. No gene is listed for this step.
Step 2: 5,6-Dihydrouracil <=> 3-Ureidopropionate. 5,6-Dihydrouracil + H2O <=> 3-Ureidopropionate (R02269, EC 3.5.2.2). Catalysed by dihydropyrimidinase: ACN3XK_00750, ACN3XK_01395.
Step 3: 3-Ureidopropionate => beta-Alanine. 3-Ureidopropionate + H2O <=> beta-Alanine + CO2 + Ammonia (R00905, EC 3.5.1.6). Catalysed by beta-ureidopropionase / N-carbamoyl-L-amino-acid hydrolase: ACN3XK_45315, ACN3XK_46290.
Step 4: New starting compound: Thymine <=> (R)-5,6-Dihydrothymine. Reaction R01415 or R11026. No gene is listed for this step.
Step 5: (R)-5,6-Dihydrothymine <=> (R)-3-Ureidoisobutyrate. (R)-5,6-Dihydrothymine + H2O <=> (R)-3-Ureidoisobutyrate (R03055, EC 3.5.2.2). Catalysed by dihydropyrimidinase: ACN3XK_00750, ACN3XK_01395.
Step 6: (R)-3-Ureidoisobutyrate => (R)-3-Amino-2-methylpropanoate. (R)-3-Ureidoisobutyrate + H2O <=> (R)-3-Amino-2-methylpropanoate + CO2 + Ammonia (R04666, EC 3.5.1.6). Catalysed by beta-ureidopropionase / N-carbamoyl-L-amino-acid hydrolase: ACN3XK_45315, ACN3XK_46290.

## Further reactions
* (Z)-3-Ureidoacrylate peracid => (Z)-3-Peroxyaminoacrylate. (Z)-3-Ureidoacrylate peracid + H2O <=> (Z)-3-Peroxyaminoacrylate + Carbamate (R09947, EC 3.5.1.110). Catalysed by ureidoacrylate peracid hydrolase: ACN3XK_00565, ACN3XK_01205, ACN3XK_26875, ACN3XK_66100.
* Uracil => UMP. UMP + Diphosphate <=> Uracil + 5-Phospho-alpha-D-ribose 1-diphosphate (R00966, EC 2.4.2.9). Catalysed by uracil phosphoribosyltransferase: upp (ACN3XK_63120), upp (ACN3XK_63440); pyrimidine operon attenuation protein / uracil phosphoribosyltransferase: pyrR (ACN3XK_39025), pyrR (ACN3XK_40795).
* UMP => Uridine. UMP + H2O <=> Uridine + Orthophosphate (R00963, EC 3.1.3.5). Catalysed by 5'-nucleotidase: ACN3XK_07490, ACN3XK_07960; 5'-nucleotidase: ACN3XK_30900, ACN3XK_31250.
* Barbiturate <=> 3-Oxo-3-ureidopropanoate. Barbiturate + H2O <=> 3-Oxo-3-ureidopropanoate (R02139, EC 3.5.2.1). Catalysed by barbiturase: ACN3XK_38685, ACN3XK_40440.
* 5-Methylbarbiturate <=> 3-Oxo-3-ureidoisobutyrate. 5-Methylbarbiturate + H2O <=> 3-Oxo-3-ureidoisobutyrate (R10777, EC 3.5.2.1). Catalysed by barbiturase: ACN3XK_38685, ACN3XK_40440.
* dUMP => dUDP. ATP + dUMP <=> ADP + dUDP (R02098, EC 2.7.4.9). Catalysed by dTMP kinase: tmk.
* dUMP => Deoxyuridine. dUMP + H2O <=> Deoxyuridine + Orthophosphate (R02102, EC 3.1.3.5). Catalysed by 5'-nucleotidase: ACN3XK_07490, ACN3XK_07960; 5'-nucleotidase: ACN3XK_30900, ACN3XK_31250.
* Deoxyuridine <=> Uracil. Deoxyuridine + Orthophosphate <=> Uracil + 2-Deoxy-D-ribose 1-phosphate (R02484, EC 2.4.2.4). Catalysed by thymidine phosphorylase: ACN3XK_56105, ACN3XK_56660.
* dTMP => Thymidine. dTMP + H2O <=> Thymidine + Orthophosphate (R01569, EC 3.1.3.5). Catalysed by 5'-nucleotidase: ACN3XK_07490, ACN3XK_07960; 5'-nucleotidase: ACN3XK_30900, ACN3XK_31250.
* Thymidine <=> Thymine + 2-Deoxy-D-ribose 1-phosphate. Thymidine + Orthophosphate <=> Thymine + 2-Deoxy-D-ribose 1-phosphate (R01570, EC 2.4.2.4). Catalysed by thymidine phosphorylase: ACN3XK_56105, ACN3XK_56660.
* Ureidoacrylate => Aminoacrylate + Carbamate. Ureidoacrylate + H2O <=> Aminoacrylate + Carbamate (R09980, EC 3.5.1.110). Catalysed by ureidoacrylate peracid hydrolase: ACN3XK_00565, ACN3XK_01205, ACN3XK_26875, ACN3XK_66100.
* Cytosine => Uracil. Cytosine + H2O <=> Uracil + Ammonia (R00974, EC 3.5.4.1). Catalysed by cytosine/creatinine deaminase: ACN3XK_66135.
* CMP => Cytidine. CMP + H2O <=> Cytidine + Orthophosphate (R00511, EC 3.1.3.5). Catalysed by 5'-nucleotidase: ACN3XK_07490, ACN3XK_07960; 5'-nucleotidase: ACN3XK_30900, ACN3XK_31250.
* CMP <=> CDP. ATP + CMP <=> ADP + CDP (R00512, EC 2.7.4.25). Catalysed by CMP/dCMP kinase: cmk (ACN3XK_37960), cmk (ACN3XK_39695).
* dCMP => Deoxycytidine. dCMP + H2O <=> Deoxycytidine + Orthophosphate (R01664, EC 3.1.3.5). Catalysed by 5'-nucleotidase: ACN3XK_07490, ACN3XK_07960; 5'-nucleotidase: ACN3XK_30900, ACN3XK_31250.
* dCMP <=> dCDP. ATP + dCMP <=> ADP + dCDP (R01665, EC 2.7.4.25). Catalysed by CMP/dCMP kinase: cmk.
* 2'-Deoxy-5-hydroxymethylcytidine-5'-diphosphate => 2'-Deoxy-5-hydroxymethylcytidine-5'-triphosphate. 2'-Deoxy-5-hydroxymethylcytidine-5'-diphosphate + ATP <=> 2'-Deoxy-5-hydroxymethylcytidine-5'-triphosphate + ADP (R00139, EC 2.7.4.6). Catalysed by nucleoside-diphosphate kinase: ndk.
* Deoxycytidine => Deoxyuridine. Deoxycytidine + H2O <=> Deoxyuridine + Ammonia (R02485, EC 3.5.4.5). Catalysed by cytidine deaminase: ACN3XK_23940, ACN3XK_56110, ACN3XK_56665.
* dCTP => dUTP. dCTP + H2O <=> dUTP + Ammonia (R02325, EC 3.5.4.13). Catalysed by dCTP deaminase: dcd (ACN3XK_02420), dcd (ACN3XK_02535).
* Cytidine => Uridine. Cytidine + H2O <=> Uridine + Ammonia (R01878, EC 3.5.4.5). Catalysed by cytidine deaminase: ACN3XK_23940, ACN3XK_56110, ACN3XK_56665.
* 5-Methylcytosine => Thymine. 5-Methylcytosine + H2O <=> Thymine + Ammonia (R01411, EC 3.5.4.1). Catalysed by cytosine/creatinine deaminase: ACN3XK_66135.

The pathway described above: Pyrimidine metabolism - Actinomadura welshii
KEGG pathway aws00240
Class: Metabolism > Nucleotide metabolism

## Modules complete in this genome
* Pyrimidine ribonucleotide biosynthesis, UMP => UDP/UTP,CDP/CTP (M00052)
* Deoxyribonucleotide biosynthesis, ADP/GDP/CDP/UDP => dATP/dGTP/dCTP/dUTP (M00053)
* Pyrimidine deoxyribonucleotide biosynthesis, UDP => dTTP (M00938)
